Organism: Cylindrobasidium torrendii FP15055 ss-10. Proteins placed by automatic annotation (unreviewed entries).

Sub-pathway: L-serine from 3-phospho-D-glycerate
Step 2 of 3: phosphoserine transaminase (EC 2.6.1.52). Genes: CYLTODRAFT_410251 (A0A0D7BEN5)
  O-phospho-L-serine + 2-oxoglutarate = 3-phosphooxypyruvate + L-glutamate [RHEA:14329]
  4-(phosphooxy)-L-threonine + 2-oxoglutarate = (R)-3-hydroxy-2-oxo-4-phosphooxybutanoate + L-glutamate [RHEA:16573]

Pathway: L-serine biosynthesis (amino-acid biosynthesis) in Cylindrobasidium torrendii FP15055 ss-10.
